2592068.3 (emmamglass/ProbioticsAndWomensHealth): Phenylalanine metabolism
Organism: Tsukamurella conjunctivitidis
32 reactions and 83 genes.
The model file names no subsystems; reactions are grouped by the subsystem or pathway that their identifiers have in BiGG, VMH, KEGG or MetaCyc, so a group may be only a fragment of its pathway.
Identifiers like rpi:Rpic_2628 are KEGG genes, often of other species, which seem to stand in for this genome's matching genes.

reaction | equation | compartment | EC | gene rule | PMID
2,3-Dehydroadipyl-Coa Hydratase | (3S)-3-Hydroxyadipyl-CoA ⇌ 5-Carboxy-2-pentenoyl-CoA + H2O | cytosol | 4.2.1.17 | rpi:Rpic_2628 or tsm:ASU32_01915 or cvc:BKX93_03130 or tsm:ASU32_23720 or tsm:ASU32_21805 or tsm:ASU32_22320 or dex:HWD60_13890 or tsm:ASU32_15795 or tsm:ASU32_23730 or tsm:ASU32_04610 or tsm:ASU32_05370 or tsm:ASU32_23070 or tsm:ASU32_21730 or tsm:ASU32_21860 | -
3-oxo-5,6-dehydrosuberyl-CoA thiolase | (5Z)-7-carboxy-3-oxohept-5-enoyl-CoA + CoA ⇌ Acetyl-CoA + 5-Carboxy-2-pentenoyl-CoA | cytosol | 2.3.1.16 | psuu:Psuf_001480 or brf:E4M01_05735 or sclf:BB341_11430 or tsm:ASU32_07695 or aalg:AREALGSMS7_02917 or tab:CIG75_18120 or nfa:NFA_41970 or gav:C5O27_07030 | -
Succinyl-CoA:acetyl-CoA C-acyltransferase | Acetyl-CoA + Succinyl-CoA ⇌ 3-Oxoadipyl-CoA + CoA | cytosol | 2.3.1.-, 2.3.1.16, 2.3.1.174 | rer:RER_pREC1-00720 or tsm:ASU32_23230 or tsm:ASU32_09160 or src:M271_13065 | -
3-Hydroxyadipyl-Coa Dehydrogenase | NAD + (3S)-3-Hydroxyadipyl-CoA ⇌ NADH + H+ + 3-Oxoadipyl-CoA | cytosol | 1.1.1.157, 1.1.1.35 | tsm:ASU32_01915 or tsm:ASU32_23720 or tsm:ASU32_07700 or tpr:Tpau_3667 | -
Acetaldehyde Dehydrogenase (Acetylating) | NAD + CoA + Acetaldehyde ⇌ NADH + Acetyl-CoA + H+ | cytosol | 1.2.1.10 | pala:CO695_14160 or tsm:ASU32_21620 | -
Phenylalanine Transaminase | L-Glutamate + Phenylpyruvate ⇌ 2-Oxoglutarate + L-Phenylalanine | cytosol | 2.6.1.1, 2.6.1.5, 2.6.1.57 | tsm:ASU32_10965 or dch:SY84_02730 or tsm:ASU32_22990 | -
L-Phenylalanine:Oxygen Oxidoreductase (Decarboxylating) | O2 + L-Phenylalanine → H2O + CO2 + 2-Phenylacetamide | cytosol | 1.11.1.21, 1.11.1.7, 1.13.12.9 | tsm:ASU32_12275 | -
2-phenylacetamide amidohydrolase | 2-Phenylacetamide + H2O + H+ ⇌ PACT + NH3 | cytosol | 3.5.1.4 | vei:Veis_0353 or tsm:ASU32_02920 or sesp:BN6_53820 or lagg:B0E33_10030 or tsm:ASU32_15885 or tsm:ASU32_03705 | -
Phenylacetate-Coa Ligase | ATP + CoA + PACT → PPi + AMP + 2 H+ + Phenylacetyl-CoA | cytosol | 6.2.1.30 | dov:DSCO28_35770 or dalk:DSCA_28400 or dba:Dbac_1405 or tsm:ASU32_07665 or dwd:DSCW_47150 | -
R09840 | Phenylacetyl-CoA + H2O → 2-phenylacetate + CoA + H+ | cytosol | 3.1.2.- | tsm:ASU32_18000 or tsm:ASU32_07720 or hht:F506_11950 or deu:DBW_2245 or sfd:USDA257_c18290 | -
Phenylacetyl-Coa:Oxygen Oxidoreductase (1,2-Epoxidizing) | NADPH + O2 + H+ + Phenylacetyl-CoA → 2-(1,2-Epoxy-1,2-dihydrophenyl)acetyl-CoA + H2O + NADP | cytosol | 1.14.13.149 | aeb:C6I20_03080 or tsm:ASU32_07680 or tsm:ASU32_07675 or npn:JI59_20045 or tsm:ASU32_07670 or tsm:ASU32_07690 or tsm:ASU32_07685 or pch:EY04_25445 | -
phenylacetyl-CoA:quinone oxidoreductase | 2 Chinone + H2O + Phenylacetyl-CoA ⇌ Phenylglyoxylyl-CoA + 2 Quinol | cytosol | 1.17.5.1 | eba:ebA5392 | -
phenylglyoxylyl-CoA hydrolase | H2O + Phenylglyoxylyl-CoA → CoA + H+ + Benzoylformate | cytosol | 3.1.2.25 | eba:ebA5392 | -
Phenylglyoxylate:Nad+ Oxidoreductase (Coa Benzoylating) | Benzoylformate + NAD + CoA ⇌ Benzoyl-CoA + NADH + CO2 | cytosol | 1.2.1.58 | tmz:Tmz1t_2962 | -
Aldehyde Dehydrogenase (Phenylacetaldehyde, Nad) | alpha-Tolualdehyde + H2O + NAD ⇌ NADH + H+ + PACT | cytosol | 1.2.1.39, 1.2.1.5 | tsm:ASU32_16575 | -
2-(1,2-Epoxy-1,2-Dihydrophenyl)Acetyl-Coa Isomerase | 2-Oxepin-2(3H)-ylideneacetyl-CoA → 2-(1,2-Epoxy-1,2-dihydrophenyl)acetyl-CoA | cytosol | 5.3.3.18 | psuu:Psuf_001480 or brf:E4M01_05735 or sclf:BB341_11430 or tsm:ASU32_07695 or aalg:AREALGSMS7_02917 or tab:CIG75_18120 or nfa:NFA_41970 or gav:C5O27_07030 | -
N-Benzoylglycine amidohydrolase | Hippurate + H2O ⇌ Glycine + Benzoate | cytosol | 3.5.1.32 | sten:CCR98_09190 or cser:CCO03_03485 | -
2-hydroxy-6-ketononotrienedioate hydrolase | 2-Hydroxy-6-ketononatrienedioate + H2O → Fumarate + H+ + Oxopent-4-enoate | cytosol | 3.7.1.-, 3.7.1.14 | tah:SU86_001130 or pdx:Psed_0214 or age:AA314_05449 or erz:ER308_11225 or nox:C5F49_03580 | -
2-oxopent-4-enoate hydratase | Oxopent-4-enoate + H2O ⇌ 4-Hydroxy-2-oxovalerate | cytosol | 4.2.1.80 | tsm:ASU32_21605 | -
4-Hydroxy-2-Oxopentanoate Pyruvate-Lyase (Acetaldehyde-Forming) | Pyruvate + Acetaldehyde ⇌ 4-Hydroxy-2-oxovalerate | cytosol | 4.1.3.39 | tpr:Tpau_3800 | -
2-Hydroxy-6-Oxonona-2,4-Diene-1,9-Dioate Succinylhydrolase | 2-Hydroxy-6-oxonona-2,4-diene-1,9-dioate + H2O → Succinate + H+ + Oxopent-4-enoate | cytosol | 3.7.1.-, 3.7.1.14 | tah:SU86_001130 or pdx:Psed_0214 or age:AA314_05449 or erz:ER308_11225 or nox:C5F49_03580 | -
Phenylpropanoate:NAD+ delta2-oxidoreductase | (E)-Cinnamate + NADH + H+ ⇌ Phenylpropanoate + NAD | cytosol | 1.3.1.31 | awo:Awo_c34040 | -
3-phenylpropanoate,NADH:oxygen oxidoreductase (2,3-hydroxylating) | NADH + O2 + H+ + Phenylpropanoate → cis-3-(3-carboxyethyl)-3,5-cyclohexadiene-1,2-diol + NAD | cytosol | 1.14.12.19 | tsm:ASU32_06215 or gor:KTR9_5381 or cfh:C1707_18710 or bte:BTH_II1503 or tsm:ASU32_15340 | -
2-oxepin-2(3H)-ylideneacetyl-CoA hydrolyase | 2-Oxepin-2(3H)-ylideneacetyl-CoA + H2O ⇌ (5Z)-3,8-dioxooct-5-enoyl-CoA | cytosol | 3.3.2.12, 3.7.1.16 | tsm:ASU32_07715 | -
3-Oxo-5,6-Dehydrosuberyl-Coa Semialdehyde:Nadp+ Oxidoreductase | (5Z)-3,8-dioxooct-5-enoyl-CoA + H2O + NADP ⇌ (5Z)-7-carboxy-3-oxohept-5-enoyl-CoA + NADPH + 2 H+ | cytosol | 1.17.1.7, 1.2.1.91 | tsm:ASU32_07715 | -
trans-Cinnamate,NADH:oxygen oxidoreductase (2,3-hydroxylating) | NADH + O2 + H+ + (E)-Cinnamate → cis-3-(3-Carboxyethenyl)-3,5-cyclohexadiene-1,2-diol + NAD | cytosol | 1.14.12.19 | tsm:ASU32_06215 or gor:KTR9_5381 or cfh:C1707_18710 or bte:BTH_II1503 or tsm:ASU32_15340 | -
Aminephen-Rxn.P | Phenethylamine + H2O + O2 → NH3 + H2O2 + alpha-Tolualdehyde | cytosol | 1.4.3.21, 1.4.3.4, 1.4.3.6 | tsm:ASU32_00825 or mab:MAB_2659 | -
Phenylethylalcohol:NAD+ oxidoreductase | NADH + H+ + alpha-Tolualdehyde ⇌ 2-phenylethanol + NAD | cytosol | 1.1.1.1, 1.1.1.90 | tsm:ASU32_12925 | -
3-(3-Hydroxyphenyl)Propanoate,Nadh:Oxygen Oxidoreductase (2-Hydroxylating) | Dihydro-3-coumaric acid + NADH + O2 + H+ → 2,3-Dihydroxyphenylpropanoate + H2O + NAD | cytosol | 1.14.13.127 | cuh:BJN34_26025 | -
(2E)-3-(3-Hydroxyphenyl)Prop-2-Enoate,Nadh:Oxygen Oxidoreductase (2-Hydroxylating) | 3-Coumaric acid + NADH + O2 + H+ → 2,3-dihydroxicinnamic acid + H2O + NAD | cytosol | 1.14.13.127 | cuh:BJN34_26025 | -
Phenylpyruvate Dioxygenase | O2 + Phenylpyruvate → 2-Hydroxyphenylacetate + CO2 | cytosol | 1.13.11.27 | tsm:ASU32_22490 | -
Caffeoyl-CoA O-methyltransferase | Caffeoyl-CoA + S-Adenosyl-L-methionine ⇌ Feruloyl-CoA + S-Adenosyl-homocysteine + H+ | cytosol | 2.1.1.104 | spun:BFF78_01950 | -